# Acylcarnitine (2E,4Z,10Z)-Tetradeca-2,4,10-trienedioylcarnitine (SMP0124211, PW125667)

Organism: Homo sapiens
Category: Metabolite Pathway / Metabolic

## Description
(2E,4Z,10Z)-Tetradeca-2,4,10-trienedioylcarnitine is an acylcarnitine. The general role of acylcarnitines is to transport acyl-groups, organic acids and fatty acids, from the cytoplasm into the mitochondria so that they can be broken down to produce energy. As part of this process, (2E,4Z,10Z)-tetradeca-2,4,10-trienedioic acid is first transported into the cell via the long-chain fatty acid transport protein 1 (FATP1). Once inside the cell it undergoes a reaction to form an acyl-CoA derivative called (2E,4Z,10Z)-tetradeca-2,4,10-trienedioyl-CoA. This reaction is facilitated by the long-chain fatty-acid CoA ligase 1 protein, which adds a CoA moiety to appropriate acyl groups. Many acyl-CoA groups will then further react with other zwitterionic compounds such as carnitine (to form acylcarnitines) and amino acids (to form acyl amides). The carnitine needed to form acylcarnitines inside the cell is transported into the cell by the organic cation/carnitine transporter 2. In forming an acylcarnitine derivative, (2E,4Z,10Z)-tetradeca-2,4,10-trienedioyl-CoA reacts with L-carnitine to form (2E,4Z,10Z)-tetradeca-2,4,10-trienedioylcarnitine. This reaction is catalyzed by carnitine O-palmitoyltransferase. This enzyme resides in the mitochondrial outer membrane. While this reaction takes place, the (2E,4Z,10Z)-tetradeca-2,4,10-trienedioylcarnitine is moved into the mitochondrial intermembrane space. Following the reaction, the newly synthesized acylcarnitine is transported into the mitochondrial matrix by a mitochondrial carnitine/acylcarnitine carrier protein found in the mitochondrial inner membrane. Once in the matrix, (2E,4Z,10Z)-tetradeca-2,4,10-trienedioylcarnitine can react with the carnitine O-palmitoyltransferase 2 enzyme found in the mitochondrial inner membrane to once again form (2E,4Z,10Z)-tetradeca-2,4,10-trienedioyl-CoA and L-carnitine. (2E,4Z,10Z)-Tetradeca-2,4,10-trienedioyl-CoA then enters into the mitochondrial beta-oxidation pathway to form aceytl-CoA. Acetyl-CoA can go on to enter the TCA cycle, or it can react with L-carnitine to form L-acetylcarnitine in a reaction catalyzed by Carnitine O-acetyltransferase. This reaction can occur in both directions, and L-acetylcarnitine and CoA can react to form acetyl-CoA and L-carnitine in certain circumstances. Finally, acetyl-CoA in the cytosol can be catalyzed by acetyl-CoA carboxylase 1 to form malonyl-CoA, which inhibits the action of carnitine O-palmitoyltransferase 1, thereby preventing (2E,4Z,10Z)-tetradeca-2,4,10-trienedioylcarnitine from forming and thereby preventing it from being transported into the mitochondria.

## Proteins
Carnitine O-palmitoyltransferase 1, liver isoform (CPT1A, P50416); Long-chain fatty acid transport protein 1 (SLC27A1, Q6PCB7); Mitochondrial carnitine/acylcarnitine carrier protein (SLC25A20, O43772); Long-chain-fatty-acid--CoA ligase 1 (ACSL1, P33121); Acetyl-CoA carboxylase 1 (ACACA, Q13085); Malonyl-CoA decarboxylase, mitochondrial (MLYCD, O95822); Carnitine O-palmitoyltransferase 2, mitochondrial (CPT2, P23786); Carnitine O-acetyltransferase (CRAT, P43155); Transporter

## Genes in the diagram
SLC22A5

## Compounds and other labels in the diagram
Acetyl-CoA; Adenosine monophosphate; Adenosine triphosphate; Biotin; Carbon dioxide; Coenzyme A; Fatty Acids; L-Acetylcarnitine; L-Carnitine; Magnesium; Malonyl-CoA; Manganese; Pyrophosphate

## Reactions among these elements
1. Malonyl-CoA => Acetyl-CoA + Carbon dioxide; enzyme: Malonyl-CoA decarboxylase, mitochondrial (MLYCD)
2. Acetyl-CoA + L-Carnitine <=> L-Acetylcarnitine + Coenzyme A; enzyme: Carnitine O-acetyltransferase (CRAT)
3. L-Acetylcarnitine + L-Carnitine => Acetyl-CoA + Coenzyme A; enzyme: Carnitine O-acetyltransferase (CRAT)
4. Acetyl-CoA => Malonyl-CoA; enzyme: Acetyl-CoA carboxylase 1 (ACACA)

## References
PMID 1607358, PMID 8584017, PMID 14702039, PMID 12189492, PMID 7892212